DNA replication in Anseranas semipalmata

Class: Genetic information processing. Proteins placed by automatic annotation (unreviewed entries).

Member: ribonucleoside-diphosphate reductase (EC 1.17.4.1). Genes: Rrm1 (ANSSEM_R12433, A0A7K9VKL9)
  a 2'-deoxyribonucleoside 5'-diphosphate + [thioredoxin]-disulfide + H2O = a ribonucleoside 5'-diphosphate + [thioredoxin]-dithiol [RHEA:23252]
